# Pentose phosphate pathway - Corynebacterium durum
KEGG pathway cdur00030
Organism: Corynebacterium durum (Prokaryotes > Bacteria > Actinomycetota > Corynebacterium)
The steps and any description are KEGG's general ones. This genome's genes are matched to them by orthology.
Class: Metabolism > Carbohydrate metabolism

The pentose phosphate pathway is a process of glucose turnover that produces NADPH as reducing equivalents and pentoses as essential parts of nucleotides. There are two different phases in the pathway. One is irreversible oxidative phase in which glucose-6P is converted to ribulose-5P by oxidative decarboxylation, and NADPH is generated. The other is reversible non-oxidative phase in which phosphorylated sugars are interconverted to generate xylulose-5P, ribulose-5P, and ribose-5P. Phosphoribosyl pyrophosphate (PRPP) formed from ribose-5P is an activated compound used in the biosynthesis of histidine and purine/pyrimidine nucleotides. This pathway map also shows the Entner-Doudoroff pathway where 6-P-gluconate is dehydrated and then cleaved into pyruvate and glyceraldehyde-3P.

[Pentose phosphate pathway (Pentose phosphate cycle) (module M00004, complete in this genome)]
Step 1: beta-D-Glucose 6-phosphate => D-Glucono-1,5-lactone 6-phosphate. beta-D-Glucose 6-phosphate + NADP+ <=> D-Glucono-1,5-lactone 6-phosphate + NADPH + H+ (R02736, EC 1.1.1.363, 1.1.1.49). Catalysed by glucose-6-phosphate 1-dehydrogenase: zwf (CDUR_06350). Alternatively: beta-D-Glucose 6-phosphate + NAD+ <=> D-Glucono-1,5-lactone 6-phosphate + NADH + H+ (R10907, EC 1.1.1.363). Catalysed by glucose-6-phosphate 1-dehydrogenase: zwf.
Step 2: D-Glucono-1,5-lactone 6-phosphate => 6-Phospho-D-gluconate. D-Glucono-1,5-lactone 6-phosphate + H2O <=> 6-Phospho-D-gluconate (R02035, EC 3.1.1.31). Catalysed by 6-phosphogluconolactonase: pgl (CDUR_06340).
Step 3: 6-Phospho-D-gluconate => D-Ribulose 5-phosphate. 6-Phospho-D-gluconate + NADP+ <=> D-Ribulose 5-phosphate + CO2 + NADPH + H+ (R01528, EC 1.1.1.44). Catalysed by 6-phosphogluconate dehydrogenase: gndA (CDUR_06980). Alternatively: 6-Phospho-D-gluconate + NAD+ <=> D-Ribulose 5-phosphate + CO2 + NADH + H+ (R10221, EC 1.1.1.343). Catalysed by 6-phosphogluconate dehydrogenase: gndA.
Step 4: D-Ribulose 5-phosphate <=> D-Xylulose 5-phosphate (R01529, EC 5.1.3.1). Catalysed by ribulose-phosphate 3-epimerase: rpe (CDUR_06260).
Step 5: From the product of step 3: D-Ribulose 5-phosphate <=> D-Ribose 5-phosphate. D-Ribose 5-phosphate <=> D-Ribulose 5-phosphate (R01056, EC 5.3.1.6). Catalysed by ribose 5-phosphate isomerase B: rpiB (CDUR_10355).
Step 6: D-Ribose 5-phosphate + D-Xylulose 5-phosphate <=> Sedoheptulose 7-phosphate + D-Glyceraldehyde 3-phosphate. Sedoheptulose 7-phosphate + D-Glyceraldehyde 3-phosphate <=> D-Ribose 5-phosphate + D-Xylulose 5-phosphate (R01641, EC 2.2.1.1). Catalysed by transketolase: tkt (CDUR_06360).
Step 7: Sedoheptulose 7-phosphate + D-Glyceraldehyde 3-phosphate <=> D-Erythrose 4-phosphate + D-Fructose 6-phosphate (R08575, EC 2.2.1.2). Catalysed by transaldolase: tal (CDUR_06355).
Step 8: D-Erythrose 4-phosphate + D-Xylulose 5-phosphate <=> D-Fructose 6-phosphate + D-Glyceraldehyde 3-phosphate. D-Fructose 6-phosphate + D-Glyceraldehyde 3-phosphate <=> D-Erythrose 4-phosphate + D-Xylulose 5-phosphate (R01067, EC 2.2.1.1). Catalysed by transketolase: tkt.
Step 9: D-Fructose 6-phosphate <=> alpha-D-Glucose 6-phosphate. alpha-D-Glucose 6-phosphate <=> D-Fructose 6-phosphate (R13199, EC 5.3.1.9). Catalysed by glucose-6-phosphate isomerase: pgi (CDUR_03880).
Step 10: alpha-D-Glucose 6-phosphate <=> beta-D-Glucose 6-phosphate (R02739, EC 5.3.1.9). Catalysed by glucose-6-phosphate isomerase: pgi.

[Formaldehyde assimilation, ribulose monophosphate pathway (module M00345, partly present)]
Step 1: D-Ribulose 5-phosphate + Formaldehyde <=> D-arabino-Hex-3-ulose 6-phosphate. Reaction R05338. No gene is listed for this step.
Step 2: D-arabino-Hex-3-ulose 6-phosphate <=> D-Fructose 6-phosphate. Reaction R05339. No gene is listed for this step.
Step 3: D-Fructose 6-phosphate => D-Fructose 1,6-bisphosphate. ATP + D-Fructose 6-phosphate <=> ADP + D-Fructose 1,6-bisphosphate (R00756, EC 2.7.1.11). Catalysed by ATP-dependent phosphofructokinase / diphosphate-dependent phosphofructokinase: pfkA (CDUR_05410).
Step 4: D-Fructose 1,6-bisphosphate <=> D-Glyceraldehyde 3-phosphate. D-Fructose 1,6-bisphosphate <=> Glycerone phosphate + D-Glyceraldehyde 3-phosphate (R01068, EC 4.1.2.13). Catalysed by fructose-bisphosphate aldolase, class II: fba (CDUR_12150).

[Further reactions]
  D-Ribose 5-phosphate <=> 5-Phospho-alpha-D-ribose 1-diphosphate. ATP + D-Ribose 5-phosphate <=> AMP + 5-Phospho-alpha-D-ribose 1-diphosphate (R01049, EC 2.7.6.1). Catalysed by ribose-phosphate pyrophosphokinase: prs (CDUR_04320).
  D-Fructose 6-phosphate <=> D-Fructose 1,6-bisphosphate. Diphosphate + D-Fructose 6-phosphate <=> Orthophosphate + D-Fructose 1,6-bisphosphate (R00764, EC 2.7.1.90). Catalysed by ATP-dependent phosphofructokinase / diphosphate-dependent phosphofructokinase: pfkA.
  D-Fructose 1,6-bisphosphate => D-Fructose 6-phosphate. D-Fructose 1,6-bisphosphate + H2O <=> D-Fructose 6-phosphate + Orthophosphate (R00762, EC 3.1.3.11). Catalysed by fructose-1,6-bisphosphatase II: glpX (CDUR_04550).
  alpha-D-Glucose 6-phosphate <=> beta-D-Fructose 6-phosphate (R02740, EC 5.3.1.9). Catalysed by glucose-6-phosphate isomerase: pgi.
  D-Gluconic acid => 6-Phospho-D-gluconate. ATP + D-Gluconic acid <=> ADP + 6-Phospho-D-gluconate (R01737, EC 2.7.1.12). Catalysed by gluconokinase: gntK (CDUR_10930).
  D-Ribose <=> D-Ribose 5-phosphate. ATP + D-Ribose <=> ADP + D-Ribose 5-phosphate (R01051, EC 2.7.1.15). Catalysed by ribokinase: rbsK (CDUR_10205).
  alpha-D-Ribose 1-phosphate <=> D-Ribose 5-phosphate (R01057, EC 5.4.2.2). Catalysed by phosphoglucomutase: pgm (CDUR_11050).
  2-Deoxy-D-ribose 5-phosphate <=> D-Glyceraldehyde 3-phosphate. 2-Deoxy-D-ribose 5-phosphate <=> D-Glyceraldehyde 3-phosphate + Acetaldehyde (R01066, EC 4.1.2.4). Catalysed by deoxyribose-phosphate aldolase: deoC (CDUR_01435).
  Deoxyribose <=> 2-Deoxy-D-ribose 5-phosphate. 2-Deoxy-D-ribose 5-phosphate + ADP <=> Deoxyribose + ATP (R02750, EC 2.7.1.15). Catalysed by ribokinase: rbsK.

[Compounds on the reference map, across all species]
Pyruvate; D-Glucose; D-Fructose 6-phosphate; D-Ribose 5-phosphate; D-Glyceraldehyde 3-phosphate; 5-Phospho-alpha-D-ribose 1-diphosphate; D-Ribose; 3-Phospho-D-glycerate; D-Glucono-1,5-lactone; D-Ribulose 5-phosphate; 2-Dehydro-3-deoxy-D-gluconate; beta-D-Glucose; D-Xylulose 5-phosphate; D-Gluconic acid; D-Glycerate; D-Erythrose 4-phosphate; 6-Phospho-D-gluconate; D-Fructose 1,6-bisphosphate; D-Glyceraldehyde; alpha-D-Ribose 1-phosphate; 2-Phospho-D-glycerate; alpha-D-Glucose 6-phosphate; 2-Deoxy-D-ribose 1-phosphate; 2-Deoxy-D-ribose 5-phosphate; D-Ribose 1,5-bisphosphate; beta-D-Glucose 6-phosphate; D-Ribulose 1,5-bisphosphate; 6-Phospho-2-dehydro-D-gluconate; D-Glucono-1,5-lactone 6-phosphate; Deoxyribose; Sedoheptulose; 2-Amino-2-deoxy-D-gluconate; 2-Dehydro-3-deoxy-6-phospho-D-gluconate; Sedoheptulose 7-phosphate; D-arabino-Hex-3-ulose 6-phosphate; 2-Keto-D-gluconic acid; D-Glucosaminate-6-phosphate

[Modules complete in this genome]
  Pentose phosphate pathway (Pentose phosphate cycle) (M00004)
  PRPP biosynthesis, ribose-5P => PRPP (M00005)
  Pentose phosphate pathway, oxidative phase, glucose-6P => ribulose-5P (M00006)
  Pentose phosphate pathway, non-oxidative phase, fructose-6P => ribose-5P (M00007)

[Related pathways]
  Glycolysis / Gluconeogenesis; Pentose and glucuronate interconversions; Galactose metabolism; Purine metabolism; Pyrimidine metabolism; Histidine metabolism; Glyoxylate and dicarboxylate metabolism; Vitamin B6 metabolism
